Solute transport > carrier-mediated transport > fatty acid transporter (FAX)
Zoysia japonica ssp. nagirizaki, MapMan bin assignment (PLAZA 5.0)

Identifier: 24.2.21
Parent bin: Solute transport > carrier-mediated transport

Genes assigned to this bin (4):
- Zjn_sc00001.1.g08490.1.sm.mkhc
- Zjn_sc00004.1.g12100.1.sm.mkhc
- Zjn_sc00019.1.g01790.1.sm.mkhc
- Zjn_sc00023.1.g04980.1.am.mkhc
